Glycolysis in Corynebacterium falsenii

Class: Carbohydrate degradation. Proteins placed by automatic annotation (unreviewed entries).

Sub-pathway: D-glyceraldehyde 3-phosphate and glycerone phosphate from D-glucose
Step 2 of 4: glucose-6-phosphate isomerase (EC 5.3.1.9). Genes: pgi (D3M95_08775, A0A418Q5K5)
  alpha-D-glucose 6-phosphate = beta-D-fructose 6-phosphate [RHEA:11816]
Step 3 of 4: 6-phosphofructokinase (EC 2.7.1.11). Genes: pfkA (D3M95_05880, A0A418Q6V5)
  beta-D-fructose 6-phosphate + ATP = beta-D-fructose 1,6-bisphosphate + ADP + H(+) [RHEA:16109]
Step 4 of 4: fructose-bisphosphate aldolase (EC 4.1.2.13). Genes: D3M95_09325 (A0A418Q5G9)
  beta-D-fructose 1,6-bisphosphate = D-glyceraldehyde 3-phosphate + dihydroxyacetone phosphate [RHEA:14729]

Sub-pathway: D-glyceraldehyde 3-phosphate from glycerone phosphate
Step 1 of 1: triose-phosphate isomerase (EC 5.3.1.1). Genes: tpiA (D3M95_03955, A0A418Q874)
  D-glyceraldehyde 3-phosphate = dihydroxyacetone phosphate [RHEA:18585]

Sub-pathway: pyruvate from D-glyceraldehyde 3-phosphate
Step 2 of 5: phosphoglycerate kinase (EC 2.7.2.3). Genes: pgk (D3M95_03960, A0A418Q8Q3)
  (2R)-3-phosphoglycerate + ATP = (2R)-3-phospho-glyceroyl phosphate + ADP [RHEA:14801]
Step 3 of 5: phosphoglycerate mutase (2,3-diphosphoglycerate-dependent) (EC 5.4.2.11); phosphoglycerate mutase (2,3-diphosphoglycerate-independent) (EC 5.4.2.12). Genes: gpmA (D3M95_10480, A0A418Q4Q2)
  (2R)-2-phosphoglycerate = (2R)-3-phosphoglycerate [RHEA:15901]
Step 4 of 5: phosphopyruvate hydratase (EC 4.2.1.11). Genes: eno (D3M95_00070, A0A418Q9Z3)
  (2R)-2-phosphoglycerate = phosphoenolpyruvate + H2O [RHEA:10164]
Step 5 of 5: pyruvate kinase (EC 2.7.1.40). Genes: pyk (D3M95_05510, A0A418Q7P0)
  pyruvate + ATP = phosphoenolpyruvate + ADP + H(+) [RHEA:18157]
